Organism: Mus musculus (translated from human by orthology)
Evidence: text mining, prediction, high-throughput screens or automatic expansion of pathway diagrams; not curated as such by hand

Text-mined or predicted regulation:
Transcription factors without a cited paper, each regulates transcription of [this gene product]: Bcl3, Myc, Smarca4 [ENCODE-proximal]; Cebpa, Ctcf, Esr1, Foxp1, Gata2, Gata3, Hnf4a [PAZAR, DoRothEA confidence D]; E2f7, Glyr1 [ReMap, DoRothEA confidence D]; Elk1 [HOCOMOCO, JASPAR, ReMap, DoRothEA confidence C]; Ets1 [JASPAR, PAZAR, DoRothEA confidence C]

Target: Cep95
Identifier: Q8BVV7
Protein name: Centrosomal protein of 95 kDa